One subsystem of Minicystis-rosea (paromita98/RECONSTRUCTION-OF-GENOME-SCALE-METABOLIC-MODEL), a genome-scale metabolic model of Minicystis rosea: 25 reactions and 13 genes.

1. Acetyl-CoA:acetyl-CoA C-acetyltransferase, EC 2.3.1.16, 2.3.1.9
   2 Acetyl-CoA ⇌ CoA + Acetoacetyl-CoA  (cytosol)
   Genes: NZ_CP016211_1_11582027_11580825 or NZ_CP016211_1_11746248_11747453 or NZ_CP016211_1_11976313_11975165 or NZ_CP016211_1_12117659_12118888 or NZ_CP016211_1_13986125_13987357 or NZ_CP016211_1_3589610_3588408 or NZ_CP016211_1_3790429_3789248
   KEGG R00238; MetaNetX MNXR95194

2. (S)-3-Hydroxybutanoyl-CoA:NAD+ oxidoreductase, EC 1.1.1.35
   NAD + (S)-3-Hydroxybutyryl-CoA ⇌ H+ + NADH + Acetoacetyl-CoA  (cytosol)
   Genes: NZ_CP016211_1_11580693_11578555 or NZ_CP016211_1_3588381_3586222
   KEGG R01975; MetaNetX MNXR100541

3. butanoyl-CoA:acetyl-CoA C-butanoyltransferase, EC 2.3.1.16, 2.3.1.9
   Acetyl-CoA + Butyryl-CoA ⇌ CoA + 3-Oxohexanoyl-CoA  (cytosol)
   Genes: NZ_CP016211_1_11582027_11580759 or NZ_CP016211_1_11746263_11747450
   KEGG R01177; MetaNetX MNXR95196

4. (S)-Hydroxyhexanoyl-CoA:NAD+ oxidoreductase, EC 1.1.1.35
   NAD + (S)-Hydroxyhexanoyl-CoA ⇌ H+ + NADH + 3-Oxohexanoyl-CoA  (cytosol)
   Genes: NZ_CP016211_1_11580693_11578555 or NZ_CP016211_1_3588381_3586222
   KEGG R04748; MetaNetX MNXR100543

5. Glutaryl-CoA:(acceptor) 2,3-oxidoreductase (decarboxylating), EC 1.3.8.6
   H+ + FAD + Glutaryl-CoA → CO2 + Crotonyl-CoA + FADH2  (cytosol)
   Genes: NZ_CP016211_1_12069906_12068785 or NZ_CP016211_1_8252097_8253245
   KEGG R02487; MetaNetX MNXR100293

6. (S)-3-Hydroxybutanoyl-CoA hydro-lyase, EC 4.2.1.55
   (S)-3-Hydroxybutyryl-CoA ⇌ H2O + Crotonyl-CoA  (cytosol)
   KEGG R03026; MetaNetX MNXR97883

7. (3R)-3-Hydroxybutanoyl-CoA hydro-lyase, EC 4.2.1.55
   (R)-3-Hydroxybutanoyl-CoA ⇌ H2O + Crotonyl-CoA  (cytosol)
   KEGG R03027; MetaNetX MNXR107898

8. rxn03874, EC 4.2.1.55
   H+ + H2O + Crotonyl-CoA ⇌ 3-Hydroxybutanoyl-CoA  (cytosol)
   KEGG R05595; MetaNetX MNXR109706

9. (S)-3-Hydroxyhexadecanoyl-CoA:NAD+ oxidoreductase, EC 1.1.1.35
   NAD + (S)-3-Hydroxyhexadecanoyl-CoA ⇌ H+ + NADH + 3-Oxopalmitoyl-CoA  (cytosol)
   Genes: NZ_CP016211_1_11580693_11578555 or NZ_CP016211_1_3588381_3586222
   KEGG R04737; MetaNetX MNXR100548

10. (S)-3-Hydroxydodecanoyl-CoA:NAD+ oxidoreductase, EC 1.1.1.35
   NAD + (S)-3-Hydroxydodecanoyl-CoA ⇌ H+ + NADH + 3-Oxododecanoyl-CoA  (cytosol)
   Genes: NZ_CP016211_1_11580693_11578555 or NZ_CP016211_1_3588381_3586222
   KEGG R04741; MetaNetX MNXR100546

11. (S)-Hydroxydecanoyl-CoA:NAD+ oxidoreductase, EC 1.1.1.35
   NAD + (S)-Hydroxydecanoyl-CoA ⇌ H+ + NADH + 3-Oxodecanoyl-CoA  (cytosol)
   Genes: NZ_CP016211_1_11580693_11578555 or NZ_CP016211_1_3588381_3586222
   KEGG R04743; MetaNetX MNXR100545

12. (S)-Hydroxyoctanoyl-CoA:NAD+ oxidoreductase, EC 1.1.1.35
   NAD + (S)-Hydroxyoctanoyl-CoA ⇌ H+ + NADH + 3-Oxooctanoyl-CoA  (cytosol)
   Genes: NZ_CP016211_1_11580693_11578555 or NZ_CP016211_1_3588381_3586222
   KEGG R04745; MetaNetX MNXR100544

13. 3alpha,7alpha,24-trihydroxy-5beta-cholestanoyl-CoA:NAD+ oxidoreductase, EC 1.1.1.35
   NAD + 3alpha,7alpha,24-Trihydroxy-5beta-cholestanoyl-CoA ⇌ H+ + NADH + 3alpha,7alpha-Dihydroxy-5beta-24-oxocholestanoyl-CoA  (cytosol)
   Genes: NZ_CP016211_1_11580693_11578555 or NZ_CP016211_1_3588381_3586222
   KEGG R04810; MetaNetX MNXR109134

14. 3alpha,7alpha,12alpha,24-tetrahydroxy-5beta-cholestanoyl-CoA:NAD+ oxidoreductase, EC 1.1.1.35
   NAD + 3alpha,7alpha,12alpha,24-Tetrahydroxy-5beta-cholestanoyl-CoA ⇌ H+ + NADH + 3alpha,7alpha,12alpha-Trihydroxy-5beta-24-oxocholestanoyl-CoA  (cytosol)
   Genes: NZ_CP016211_1_11580693_11578555 or NZ_CP016211_1_3588381_3586222
   KEGG R04812; MetaNetX MNXR109136

15. 3alpha,7alpha,12alpha,24-tetrahydroxy-5beta-cholestanoyl-CoA:NAD+ oxidoreductase, EC 1.1.1.35
   NAD + (24R,25R)-3alpha,7alpha,12alpha,24-Tetrahydroxy-5beta-cholestan-26- oyl-CoA ⇌ H+ + NADH + 3alpha,7alpha,12alpha-Trihydroxy-5beta-24-oxocholestanoyl-CoA  (cytosol)
   Genes: NZ_CP016211_1_11580693_11578555 or NZ_CP016211_1_3588381_3586222

16. (3S)-3-Hydroxyacyl-CoA:NAD+ oxidoreductase, EC 1.1.1.35
   NAD + (Hydroxymethylphenyl)succinyl-CoA ⇌ H+ + NADH + Benzoylsuccinyl-CoA  (cytosol)
   Genes: NZ_CP016211_1_11580693_11578555 or NZ_CP016211_1_3588381_3586222
   KEGG R05575; MetaNetX MNXR109693

17. (S)-3-hydroxyacyl-CoA:NAD+ oxidoreductase, EC 1.1.1.35
   H+ + NADH + 3-Oxoadipyl-CoA → NAD + (3S)-3-Hydroxyadipyl-CoA  (cytosol)
   Genes: NZ_CP016211_1_11580693_11578555 or NZ_CP016211_1_3588381_3586222
   KEGG R06941; MetaNetX MNXR100555

18. (3S)-3-Hydroxyacyl-CoA:NAD+ oxidoreductase, EC 1.1.1.35
   NAD + (S)-3-Hydroxyacyl-CoA ⇌ H+ + NADH + 3-Oxoacyl-CoA  (cytosol)
   Genes: NZ_CP016211_1_11580693_11578555 or NZ_CP016211_1_3588381_3586222
   KEGG R01778; MetaNetX MNXR100551

19. (S)-3-Hydroxytetradecanoyl-CoA:NAD+ oxidoreductase, EC 1.1.1.35
   H+ + NADH + 3-Oxotetradecanoyl-CoA → NAD + (S)-3-Hydroxytetradecanoyl-CoA  (cytosol)
   Genes: NZ_CP016211_1_11580693_11578555 or NZ_CP016211_1_3588381_3586222
   KEGG R04739; MetaNetX MNXR100547

20. rxn07680, EC 1.1.1.35
   NAD + 3-Hydroxy-OPC8-CoA ⇌ H+ + NADH + 3-Oxo-OPC8-CoA  (cytosol)
   Genes: NZ_CP016211_1_11580693_11578555 or NZ_CP016211_1_3588381_3586222
   KEGG R07890; MetaNetX MNXR111473

21. rxn07684, EC 1.1.1.35
   NAD + 3-Hydroxy-OPC6-CoA ⇌ H+ + NADH + 3-Oxo-OPC6-CoA  (cytosol)
   Genes: NZ_CP016211_1_11580693_11578555 or NZ_CP016211_1_3588381_3586222
   KEGG R07894; MetaNetX MNXR111477

22. rxn07688, EC 1.1.1.35
   NAD + 3-Hydroxy-OPC4-CoA ⇌ H+ + NADH + 3-Oxo-OPC4-CoA  (cytosol)
   Genes: NZ_CP016211_1_11580693_11578555 or NZ_CP016211_1_3588381_3586222
   KEGG R07898; MetaNetX MNXR111481

23. 3-hydroxy-5-methylhex-4-enoyl-CoA:NAD+ oxidoreductase, EC 1.1.1.35
   NAD + 3-Hydroxy-5-methylhex-4-enoyl-CoA ⇌ H+ + NADH + 5-Methyl-3-oxo-4-hexenoyl-CoA  (cytosol)
   Genes: NZ_CP016211_1_11580693_11578555 or NZ_CP016211_1_3588381_3586222
   KEGG R08094; MetaNetX MNXR111673

24. 3-hydroxyacyl-CoA dehydrogenase (3-oxooctadecanoyl-CoA), EC 1.1.1.35
   NAD + (S)-3-Hydroxyoctadecanoyl-CoA → H+ + NADH + 3-Oxostearoyl-CoA  (cytosol)
   Genes: NZ_CP016211_1_11580693_11578555 or NZ_CP016211_1_3588381_3586222

25. 3-Hydroxy-2-methylpropanoate:NAD+ oxidoreductase, EC 1.1.1.35
   NAD + (2R)-3-hydroxy-2-methylpropanoate ⇌ H+ + NADH + (2S)-2-methyl-3-oxopropanoate  (cytosol)
   Genes: NZ_CP016211_1_11580693_11578555 or NZ_CP016211_1_3588381_3586222

Genes: NZ_CP016211_1_11582027_11580825, NZ_CP016211_1_11746248_11747453, NZ_CP016211_1_11976313_11975165, NZ_CP016211_1_12117659_12118888, NZ_CP016211_1_13986125_13987357, NZ_CP016211_1_3589610_3588408, NZ_CP016211_1_3790429_3789248, NZ_CP016211_1_11582027_11580759, NZ_CP016211_1_11746263_11747450, NZ_CP016211_1_11580693_11578555, NZ_CP016211_1_3588381_3586222, NZ_CP016211_1_12069906_12068785, NZ_CP016211_1_8252097_8253245

Subsystem: glutaryl-CoA degradation